Nitrate reduction (denitrification) in Salegentibacter echinorum

Class: Nitrogen metabolism. Proteins placed by automatic annotation (unreviewed entries).

Sub-pathway: dinitrogen from nitrate
Step 2 of 4: nitrite reductase (NO-forming) (EC 1.7.2.1). Genes: SAMN05444483_101500 (A0A1M5CFS7)
  nitric oxide + Fe(III)-[cytochrome c] + H2O = Fe(II)-[cytochrome c] + nitrite + 2 H(+) [RHEA:15233]
